3-deoxy-D-manno-octulosonate biosynthesis in Legionella wadsworthii

Class: Carbohydrate biosynthesis. Proteins placed by automatic annotation (unreviewed entries).

Sub-pathway: 3-deoxy-D-manno-octulosonate from D-ribulose 5-phosphate
Step 2 of 3: 3-deoxy-8-phosphooctulonate synthase (EC 2.5.1.55). Genes: kdsA (NCTC11532_01071, A0A378LQ43)
  D-arabinose 5-phosphate + phosphoenolpyruvate + H2O = 3-deoxy-alpha-D-manno-2-octulosonate-8-phosphate + phosphate [RHEA:14053]
